L-valine degradation in Streptomyces zhaozhouensis

Class: Amino-acid degradation. Proteins placed by automatic annotation (unreviewed entries).

Member: valine dehydrogenase (NAD(+)) (EC 1.4.1.23). Genes: SAMN06297387_10627 (A0A286DV25)
  L-valine + NAD(+) + H2O = 3-methyl-2-oxobutanoate + NH4(+) + NADH + H(+) [RHEA:30763]
